Propanoate metabolism in Paraeggerthella hongkongensis RC2 2
Subsystem of AGORA2 Paraeggerthella hongkongensis RC2 2, a genome-scale metabolic model of Paraeggerthella hongkongensis RC2 2, version 2.01. It holds 4 reactions and 9 genes.
Reactions are grouped by the subsystem they have in other AGORA2 strains.

reaction | equation | compartment | EC | gene rule | PMID
Acetoacetyl Coenzyme A:Acetate Coa-Transferase | Acetoacetate + ATP + CoA -> Acetoacetyl-CoA + AMP + Diphosphate | cytoplasm | 6.2.1.16 | unknown gene and (C1879_RS05190 or C1879_RS06575 or C1879_RS01705 or C1879_RS02175 or C1879_RS04385) | -
Acetate Coenzyme A Ligase (ADP-Forming) | ATP + CoA + Propionate -> ADP + phosphate + Propanoyl-CoA | cytoplasm | 6.2.1.13 | unknown gene and (C1879_RS00355 or C1879_RS06040) | -
Phosphate acetyltransferase | phosphate + Propanoyl-CoA -> CoA + Propanoyl phosphate | cytoplasm | 2.3.1.8 | C1879_RS06215 | -
Propionate kinase | ADP + Propanoyl phosphate <-> ATP + Propionate | cytoplasm | 2.7.2.1 | C1879_RS06220 | -